A KEGG organism pathway
Organism: Cupriavidus nantongensis (Prokaryotes > Bacteria > Betaproteobacteria > Cupriavidus)
Derived from the reference map by orthology, which does not show that the pathway is active here.

[Reaction sequence 1]
1) L-Aspartate => Iminoaspartate. L-Aspartate + Oxygen <=> Iminoaspartate + Hydrogen peroxide (R00481, EC 1.4.3.16). Catalysed by L-aspartate oxidase: A2G96_19035. Alternatively: L-Aspartate + NAD+ <=> Iminoaspartate + NADH + H+ (R07410, EC 1.4.1.21). Catalysed by aspartate dehydrogenase: A2G96_23645. Alternatively: L-Aspartate + NADP+ <=> Iminoaspartate + NADPH + H+ (R07407, EC 1.4.1.21). Catalysed by aspartate dehydrogenase: A2G96_23645.
2) Iminoaspartate => Quinolinate. Quinolinate + 2 H2O + Orthophosphate <=> Iminoaspartate + Glycerone phosphate (R04292, EC 2.5.1.72). Catalysed by quinolinate synthase: A2G96_19045.
3) Quinolinate => Nicotinate D-ribonucleotide. Nicotinate D-ribonucleotide + Diphosphate + CO2 <=> Quinolinate + 5-Phospho-alpha-D-ribose 1-diphosphate (R03348, EC 2.4.2.19). Catalysed by nicotinate-nucleotide pyrophosphorylase (carboxylating): A2G96_19040.
4) Nicotinate D-ribonucleotide <=> Deamino-NAD+. ATP + Nicotinate D-ribonucleotide <=> Diphosphate + Deamino-NAD+ (R03005, EC 2.7.7.18). Catalysed by nicotinate-nucleotide adenylyltransferase: A2G96_05315.
5) Deamino-NAD+ => NAD+. ATP + Deamino-NAD+ + L-Glutamine + H2O <=> AMP + Diphosphate + NAD+ + L-Glutamate (R00257, EC 6.3.5.1). Catalysed by NAD+ synthase (glutamine-hydrolysing): nadE (A2G96_04875).

[Reaction sequence 2]
1) Nicotinate => 6-Hydroxynicotinate. Nicotinate + H2O + 2 Ferricytochrome <=> 6-Hydroxynicotinate + 2 Ferrocytochrome + 2 H+ (R09473, EC 1.17.2.1). Catalysed by nicotinate dehydrogenase subunit A: A2G96_05355; nicotinate dehydrogenase subunit B: A2G96_05350, A2G96_05390.
2) 6-Hydroxynicotinate => 2,5-Dihydroxypyridine. 6-Hydroxynicotinate + NADH + Oxygen + H+ <=> 2,5-Dihydroxypyridine + NAD+ + CO2 + H2O (R08764, EC 1.14.13.114). Catalysed by 6-hydroxynicotinate 3-monooxygenase: A2G96_05360.
3) 2,5-Dihydroxypyridine => N-Formylmaleamic acid. 2,5-Dihydroxypyridine + Oxygen <=> N-Formylmaleamic acid (R09125, EC 1.13.11.9). Catalysed by 2,5-dihydroxypyridine 5,6-dioxygenase: A2G96_17625, A2G96_05375.
4) N-Formylmaleamic acid => Maleamate. N-Formylmaleamic acid + H2O <=> Maleamate + Formate (R09126, EC 3.5.1.106). Catalysed by N-formylmaleamate deformylase: A2G96_05370.
5) Maleamate => Maleic acid. Maleic acid + Ammonia <=> Maleamate + H2O (R03540, EC 3.5.1.107). Catalysed by maleamate amidohydrolase: A2G96_05380.
6) Maleic acid <=> Fumarate (R01087, EC 5.2.1.1). Catalysed by maleate isomerase: A2G96_01515, A2G96_05365.

[Further reactions]
- Succinate semialdehyde => Succinate. Succinate semialdehyde + NAD+ + H2O <=> Succinate + NADH + H+ (R00713, EC 1.2.1.16). Catalysed by succinate-semialdehyde dehydrogenase / glutarate-semialdehyde dehydrogenase: A2G96_22055, gabD (A2G96_22365), gabD (A2G96_25700), gabD (A2G96_26800), A2G96_28380, A2G96_11435, gabD (A2G96_13810).
- Succinate semialdehyde => Succinate. Succinate semialdehyde + NADP+ + H2O <=> Succinate + NADPH + H+ (R00714, EC 1.2.1.16, 1.2.1.79). Catalysed by succinate-semialdehyde dehydrogenase / glutarate-semialdehyde dehydrogenase: A2G96_22055, gabD, A2G96_28380, A2G96_11435.
- Nicotinate D-ribonucleotide <=> Nicotinate. Nicotinate D-ribonucleotide + Diphosphate + ADP + Orthophosphate <=> Nicotinate + 5-Phospho-alpha-D-ribose 1-diphosphate + ATP + H2O + H+ (R01724, EC 6.3.4.21). Catalysed by nicotinate phosphoribosyltransferase: A2G96_16170.
- Nicotinate D-ribonucleotide => Nicotinate D-ribonucleoside. Nicotinate D-ribonucleotide + H2O <=> Nicotinate D-ribonucleoside + Orthophosphate (R03346, EC 3.1.3.5). Catalysed by 5'-nucleotidase: A2G96_27135; 5'/3'-nucleotidase: A2G96_15320.
- Nicotinamide => Nicotinate. Nicotinamide + H2O <=> Nicotinate + Ammonia (R01268, EC 3.5.1.19). Catalysed by nicotinamidase/pyrazinamidase: A2G96_10790.
- Nicotinamide D-ribonucleotide <=> NAD+. ATP + Nicotinamide D-ribonucleotide <=> Diphosphate + NAD+ (R00137, EC 2.7.7.18). Catalysed by nicotinate-nucleotide adenylyltransferase: A2G96_05315.
- NAD+ => NADP+. ATP + NAD+ <=> ADP + NADP+ (R00104, EC 2.7.1.23). Catalysed by NAD+ kinase: ppnK (A2G96_06685).
- NAD+ => Nicotinamide. NAD+ + Histone N6-acetyl-L-lysine + H2O <=> Nicotinamide + Histone-L-lysine + O-Acetyl-ADP-ribose + H+ (R10633, EC 2.3.1.286). Catalysed by NAD-dependent protein deacetylase/lipoamidase: A2G96_15175.
- NAD+ => Nicotinamide. NAD+ + Protein N6-acetyl-L-lysine + H2O <=> Nicotinamide + Protein lysine + O-Acetyl-ADP-ribose + H+ (R10634, EC 2.3.1.286). Catalysed by NAD-dependent protein deacetylase/lipoamidase: A2G96_15175.
- NAD+ <=> NADP+. NADPH + NAD+ + H+ <=> NADP+ + NADH + H+ (R13176, EC 7.1.1.1). Catalysed by proton-translocating NAD(P)+ transhydrogenase subunit alpha: A2G96_19500, A2G96_19510, pntA (A2G96_25000), pntA (A2G96_30400); proton-translocating NAD(P)+ transhydrogenase subunit beta: A2G96_19515, pntB (A2G96_25005), pntB (A2G96_30405).
- Nicotinamide D-ribonucleotide => Nicotinate D-ribonucleotide. Nicotinamide D-ribonucleotide + H2O <=> Nicotinate D-ribonucleotide + Ammonia (R02322, EC 3.5.1.42). Catalysed by nicotinamide-nucleotide amidase: A2G96_19630, A2G96_25605.
- Nicotinamide D-ribonucleotide => Nicotinamide-beta-riboside. Nicotinamide D-ribonucleotide + H2O <=> Nicotinamide-beta-riboside + Orthophosphate (R02323, EC 3.1.3.5). Catalysed by 5'-nucleotidase: A2G96_27135; 5'/3'-nucleotidase: A2G96_15320.

This pathway is Nicotinate and nicotinamide metabolism - Cupriavidus nantongensis.
KEGG pathway cnan00760
Class: Metabolism > Metabolism of cofactors and vitamins

[Modules complete in this genome]
- NAD biosynthesis, aspartate => quinolinate => NAD (M00115)
- Nicotinate degradation, nicotinate => fumarate (M00622)
